A KEGG organism pathway
Organism: Enterobacter cancerogenus (Prokaryotes > Bacteria > Enterobacteria > Enterobacter)
Derived from the reference map by orthology, which does not show that the pathway is active here.

Genes
lacZ (CWI88_17145): beta-galactosidase [K01190; EC 3.2.1.23]
CWI88_19685: beta-N-acetylhexosaminidase [K12373; EC 3.2.1.52]
CWI88_06090: N(4)-(beta-N-acetylglucosaminyl)-L-asparaginase [K01444; EC 3.5.1.26]

This pathway is Other glycan degradation - Enterobacter cancerogenus.
KEGG pathway ecan00511
Class: Metabolism > Glycan biosynthesis and metabolism
